One subsystem of Zymoseptoria_brevis_gca_000966595.ASM96659v1-M-810.5470989025257 (icakin/zt-temperature-prothioconazole), a genome-scale metabolic model of Zymoseptoria brevis: 7 reactions and 6 genes.
The model file names no subsystems; reactions are grouped by the subsystem or pathway that their identifiers have in BiGG, VMH, KEGG or MetaCyc, so a group may be only a fragment of its pathway.

1. 4-Hydroxyphenylpyruvate:oxygen oxidoreductase (hydroxylating.decarboxylating) (1.13.11.27)
   3-(4-hydroxyphenyl)pyruvate + dioxygen → CO2 + homogentisate  (cytosol)
   Genes: KJX99470
   KEGG R02521

2. S-adenosyl-L-methionine:3-hexaprenyl-4.5-dihydroxylate O-methyltransferase (2.1.1.114)
   3-hexaprenyl-4,5-dihydroxybenzoate + S-adenosyl-L-methionine zwitterion → 3-hexaprenyl-4-hydroxy-5-methoxybenzoate + S-adenosyl-L-homocysteine zwitterion + H+  (mitochondrion)
   Genes: KJY00055
   KEGG R04711

3. carboxy lyase (4.1.1.-)
   3-hexaprenyl-4-hydroxy-5-methoxybenzoate → 2-hexaprenyl-6-methoxyphenol + CO2  (mitochondrion)
   KEGG R06866

4. (2.1.1.201)
   2-Hexaprenyl-6-methoxy-1,4-benzoquinone + S-adenosyl-L-methionine zwitterion → 2-hexaprenyl-6-methoxy-3-methyl-1,4-benzoquinone + S-adenosyl-L-homocysteine zwitterion + 2 H+  (mitochondrion)
   Genes: KJX93377
   KEGG R04983

5. S-adenosyl-L-methionine:2-hexaprenyl-3-methyl-5-hydroxy-6-methoxy-1.4-benzoquinone 3-O-methyltransferase (2.1.1.64)
   2-hexaprenyl-5-hydroxy-6-methoxy-3-methyl-1,4-benzoquinone + S-adenosyl-L-methionine zwitterion → S-adenosyl-L-homocysteine zwitterion + 2 H+ + ubiquinone-6  (mitochondrion)
   Genes: KJY00055
   KEGG R02175

6. all-trans-hexaprenyl diphosphate:4-hydroxybenzoate hexaprenyltransferase (2.5.1.39)
   4-hydroxybenzoate + all-trans-hexaprenyl diphosphate → 3-hexaprenyl-4-aminobenzoate + diphosphate(3-)  (mitochondrion)
   Genes: KJX99938
   KEGG R05616

7. L-tyrosine:2-oxoglutarate aminotransferase (2.6.1.1|2.6.1.5|2.6.1.9|2.6.1.57)
   3-(4-hydroxyphenyl)pyruvate + L-glutamate ⇌ 2-oxoglutarate + L-tyrosine zwitterion  (cytosol)
   Genes: KJY01211 or KJY00823
   KEGG R00734

Genes: KJX99470, KJY00055, KJX93377, KJX99938, KJY01211, KJY00823

Subsystem: Ubiquinone and other terpenoid-quinone biosynthesis